Aromatic amino acid biosynthesis in Paenimyroides aestuarii SCSIO 72103

Genome GCF_024628805.1 (Bacteroidota); 10 of 23 orthologous groups present.

- AroGA, 3-deoxy-D-arabino-heptulosonate 7-phosphate (DAHP) synthase (COG2876; EC 2.5.1.54): NPX36_RS13340 (WP_257499221.1, 360 aa)
- AroB, 3-dehydroquinate synthetase (COG0337; EC 4.2.3.4): NPX36_RS13170 (WP_257499186.1, 355 aa)
- AroQ, 3-dehydroquinate dehydratase (COG0757; EC 4.2.1.10): NPX36_RS10735 (WP_257498698.1, 139 aa)
- AroE, Shikimate 5-dehydrogenase (COG0169; EC 1.1.1.25): NPX36_RS12510 (WP_257499057.1, 238 aa)
- AroK, Shikimate kinase (COG0703; EC 2.7.1.71): NPX36_RS00900 (WP_257499563.1, 171 aa)
- AroA, 5-enolpyruvylshikimate-3-phosphate synthase (COG0128; EC 2.5.1.19): NPX36_RS13310 (WP_257499215.1, 408 aa)
- AroC, Chorismate synthase (COG0082; EC 4.2.3.5): NPX36_RS11075 (WP_257498769.1, 347 aa)
- PheA, Chorismate mutase (COG1605; EC 5.4.99.5): NPX36_RS13340 (WP_257499221.1, 360 aa)
- TrpE, Anthranilate/para-aminobenzoate synthases component I (COG0147): NPX36_RS12900 (WP_257499134.1, 435 aa)
- PabA, Anthranilate/para-aminobenzoate synthase component II (glutamine amidotransferase) (COG0512): NPX36_RS12150 (WP_257498985.1, 188 aa)
Not found in this genome: AroG1 (COG0722), AroG2 (COG3200), AroD (COG0710), AroK2 (COG1685), AroH (COG4401), PheA2 (COG0077), TyrA (COG0287), TrpD (COG0547), TrpF (COG0135), TrpC (COG0134), TrpA (COG0159), TrpB (COG0133), TrpB2 (COG1350)
